Organism: Canis lupus familiaris

Ligands in cell-cell communication lists:
CNTN3: listed by ConnectomeDB2025; inferred from the human pair; PMID 31318883
CNTN4: listed by ConnectomeDB2025; inferred from the human pair; PMID 25959733
MDGA1: listed by ConnectomeDB2025; inferred from the human pair; PMID 35074912
NTN1: listed by ConnectomeDB2025; inferred from the human pair; PMID 19148186, 22782894
SLIT2: listed by ConnectomeDB2025; inferred from the human pair; PMID 28785723
SPON1: listed by ConnectomeDB2025; inferred from the human pair; PMID 14983046
WNT3A: listed by ConnectomeDB2025; inferred from the human pair; PMID 34515635
WNT5A: listed by ConnectomeDB2025; inferred from the human pair; PMID 34515635

Receptor: APP
Protein name: Amyloid-beta precursor protein (Fragment)